Aminoacyl-tRNA biosynthesis in unclassified Bacteroides (metagenomic species pangenome msp_1148)
Subsystem of Gut microbiome atlas model msp_1148, a genome-scale metabolic model of unclassified Bacteroides (metagenomic species pangenome msp_1148). It holds 12 reactions.
The model file names no subsystems; reactions are grouped by the subsystem or pathway that their identifiers have in BiGG, VMH, KEGG or MetaCyc, so a group may be only a fragment of its pathway.

1. L-Tyrosine:tRNA(Tyr) ligase (AMP-forming), EC 6.1.1.1
   ATP + H+ + L-Tyrosine + tRNA(Tyr) => PPi + AMP + L-Tyrosyl-tRNA(Tyr)  (cytosol)

2. L-Arginine:tRNA(Arg) ligase (AMP-forming), EC 6.1.1.19
   ATP + L-Arginine + H+ + tRNA(Arg) => PPi + AMP + L-Arginyl-tRNA  (cytosol)

3. L-Asparagine:tRNA(Asn) ligase (AMP-forming), EC 6.1.1.22
   ATP + H+ + L-Asparagine + tRNA(Asn) => PPi + AMP + Asn-tRNA(Asn)  (cytosol)

4. L-Glutamine:tRNA(Gln) ligase (AMP-forming), EC 6.1.1.18
   ATP + L-Glutamine + H+ + tRNA(Gln) => PPi + AMP + Gln-tRNA(Gln)  (cytosol)

5. L-Isoleucine:tRNA(Ile) ligase (AMP-forming), EC 6.1.1.5
   ATP + H+ + L-Isoleucine + tRNA(Ile) => PPi + AMP + L-Isoleucyl-tRNA(Ile)  (cytosol)

6. L-Methionine:tRNAMet ligase (AMP-forming), EC 6.1.1.10
   ATP + L-Methionine + H+ + tRNA(Met) => PPi + AMP + L-Methionyl-tRNA  (cytosol)

7. L-Phenylalanine:tRNA(Ala) ligase (AMP-forming), EC 6.1.1.20
   ATP + L-Phenylalanine + H+ + tRNA(Phe) => PPi + AMP + L-Phenylalanyl-tRNA(Phe)  (cytosol)

8. L-Proline:tRNA(Pro) ligase (AMP-forming), EC 6.1.1.15
   ATP + H+ + L-Proline + tRNA(Pro) => PPi + AMP + L-Prolyl-tRNA(Pro)  (cytosol)

9. L-Serine:tRNA(Ser) ligase (AMP-forming), EC 6.1.1.11
   ATP + L-Serine + tRNA(Ser) => PPi + AMP + L-Seryl-tRNA(Ser)  (cytosol)

10. L-Threonine:tRNA(Thr) ligase (AMP-forming), EC 6.1.1.3
   ATP + L-Threonine + tRNA(Thr) => PPi + AMP + L-Threonyl-tRNA(Thr)  (cytosol)

11. L-Tryptophan -tRNA(Trp) ligase (AMP-forming), EC 6.1.1.2
   ATP + L-Tryptophan + H+ + tRNA(Trp) => PPi + AMP + L-Tryptophanyl-tRNA(Trp)  (cytosol)

12. L-Aspartate:tRNA(Asp) ligase (AMP-forming), EC 6.1.1.12, 6.1.1.23
   ATP + L-Aspartate + H+ + tRNA(Asp) => PPi + AMP + L-Aspartyl-tRNA(Asp)  (cytosol)